# RNA biosynthesis > transcriptional regulation > bZIP  transcription factor superfamily > transcription factor (bZIP)

Organism: Zoysia japonica ssp. nagirizaki
Source: MapMan bin assignment (PLAZA 5.0)

Genes assigned to this bin (99):
Zjn_sc00001.1.g00340.1.am.mk, Zjn_sc00001.1.g02250.1.cf.mkhc, Zjn_sc00002.1.g02180.1.am.mkhc, Zjn_sc00002.1.g03180.1.am.mk, Zjn_sc00002.1.g04040.1.am.mk, Zjn_sc00002.1.g16040.1.am.mk, Zjn_sc00003.1.g01130.1.sm.mkhc, Zjn_sc00003.1.g02080.1.sm.mk, Zjn_sc00003.1.g02820.1.am.mk, Zjn_sc00003.1.g06800.1.am.mkhc, Zjn_sc00004.1.g00460.1.am.mk, Zjn_sc00004.1.g03270.1.sm.mkhc, Zjn_sc00007.1.g00060.1.sm.mkhc, Zjn_sc00007.1.g03740.1.sm.mkhc, Zjn_sc00008.1.g00500.1.am.mk, Zjn_sc00008.1.g00610.1.am.mkhc, Zjn_sc00008.1.g03250.1.sm.mkhc, Zjn_sc00008.1.g04780.1.am.mk, Zjn_sc00009.1.g05310.1.am.mk, Zjn_sc00009.1.g05770.1.am.mk, Zjn_sc00009.1.g08870.1.sm.mkhc, Zjn_sc00009.1.g09350.1.am.mk, Zjn_sc00009.1.g11520.1.am.mk, Zjn_sc00010.1.g03170.1.am.mkhc, Zjn_sc00012.1.g01140.1.am.mkhc,
Zjn_sc00012.1.g04150.1.sm.mkhc, Zjn_sc00012.1.g05220.1.sm.mkhc, Zjn_sc00012.1.g07620.1.sm.mkhc, Zjn_sc00012.1.g07960.1.am.mk, Zjn_sc00013.1.g00270.1.sm.mk, Zjn_sc00013.1.g05550.1.am.mk, Zjn_sc00013.1.g07120.1.sm.mkhc, Zjn_sc00014.1.g05730.1.am.mk, Zjn_sc00014.1.g08030.1.sm.mkhc, Zjn_sc00015.1.g03430.1.sm.mkhc, Zjn_sc00015.1.g04420.1.sm.mk, Zjn_sc00016.1.g05190.1.am.mk, Zjn_sc00018.1.g02790.1.am.mk, Zjn_sc00018.1.g03670.1.sm.mkhc, Zjn_sc00020.1.g01550.1.sm.mkhc, Zjn_sc00022.1.g00110.1.am.mkhc, Zjn_sc00022.1.g06180.1.am.mk, Zjn_sc00025.1.g03110.1.sm.mk, Zjn_sc00026.1.g01270.1.am.mk, Zjn_sc00028.1.g01820.1.am.mkhc, Zjn_sc00028.1.g02220.1.am.mk, Zjn_sc00028.1.g02980.1.am.mk, Zjn_sc00029.1.g00900.1.sm.mkhc, Zjn_sc00030.1.g01190.1.sm.mkhc, Zjn_sc00031.1.g01400.1.am.mk,
Zjn_sc00034.1.g05840.1.sm.mkhc, Zjn_sc00034.1.g06220.1.am.mk, Zjn_sc00036.1.g00190.1.sm.mkhc, Zjn_sc00037.1.g03420.1.am.mkhc, Zjn_sc00037.1.g05090.1.sm.mk, Zjn_sc00038.1.g02100.1.am.mk, Zjn_sc00039.1.g00370.1.sm.mk, Zjn_sc00040.1.g00100.1.am.mk, Zjn_sc00040.1.g03080.1.sm.mk, Zjn_sc00044.1.g03530.1.sm.mkhc, Zjn_sc00044.1.g04720.1.am.mk, Zjn_sc00044.1.g05080.1.sm.mk, Zjn_sc00045.1.g01640.1.sm.mkhc, Zjn_sc00045.1.g01980.1.sm.mk, Zjn_sc00045.1.g02980.1.sm.mkhc, Zjn_sc00045.1.g04610.1.sm.mk, Zjn_sc00049.1.g03620.1.sm.mkhc, Zjn_sc00050.1.g00470.1.am.mk, Zjn_sc00050.1.g03120.1.am.mk, Zjn_sc00051.1.g01070.1.sm.mk, Zjn_sc00053.1.g00530.1.am.mk, Zjn_sc00056.1.g01270.1.am.mkhc, Zjn_sc00067.1.g01060.1.am.mk, Zjn_sc00068.1.g00270.1.sm.mkhc, Zjn_sc00068.1.g03210.1.sm.mkhc,
Zjn_sc00069.1.g01410.1.am.mkhc, Zjn_sc00073.1.g00080.1.am.mk, Zjn_sc00078.1.g02170.1.sm.mk, Zjn_sc00078.1.g02380.1.es.mkhc, Zjn_sc00081.1.g00280.1.sm.mkhc, Zjn_sc00088.1.g01930.1.sm.mkhc, Zjn_sc00097.1.g01270.1.am.mkhc, Zjn_sc00102.1.g01420.1.am.mk, Zjn_sc00105.1.g01770.1.sm.mkhc, Zjn_sc00106.1.g00470.1.am.mk, Zjn_sc00106.1.g01270.1.sm.mkhc, Zjn_sc00107.1.g00020.1.am.mk, Zjn_sc00107.1.g00410.1.sm.mkhc, Zjn_sc00107.1.g01240.1.sm.mkhc, Zjn_sc00119.1.g00550.1.sm.mkhc, Zjn_sc00120.1.g00090.1.sm.mkhc, Zjn_sc00122.1.g00160.1.am.mk, Zjn_sc00128.1.g00420.1.sm.mk, Zjn_sc00129.1.g00620.1.am.mkhc, Zjn_sc00174.1.g00300.1.sm.mk, Zjn_sc00205.1.g00170.1.sm.mkhc, Zjn_sc00207.1.g00060.1.sm.mkhc, Zjn_sc05188.1.g00010.1.am.mk, Zjn_sc06807.1.g00020.1.am.mk

Identifier: 15.5.4.1
Parent bin: RNA biosynthesis > transcriptional regulation > bZIP  transcription factor superfamily
